Type IV secretion system in Duffyella gerundensis AR

Genome GCF_020342335.1 (Gammaproteobacteria); 3 of 18 orthologous groups present.

- VirB1, Type IV secretion system lytic transglycosylase VirB1 (COG6031): J9874_RS20190 (WP_225702106.1, 224 aa)
- VirB4, Type IV secretion system ATPase VirB4 (COG3451): J9874_RS20105 (WP_225702172.1, 949 aa)
- VirD4, Type IV secretion/DNA transfer system ATPase VirD4/TraG/TraD (COG3505): J9874_RS20175 (WP_225702169.1, 701 aa)
Not found in this genome: VirB2 (COG3838), VirB3 (COG3702), VirB5 (COG6032), VirB6 (COG3704), VirB7 (COG6033), VirB8 (COG3736), VirB9 (COG3504), VirB10 (COG2948), VirB11 (COG0630), VirD2 (COG3843), VirJ (COG3946), TraF (COG4959), TrbD (COG5268), TrbF (COG3701), TrbL (COG3846)
